Heme biosynthesis in Vibrio cholerae O1 biovar El Tor N16961

Genome GCF_000006745.1 (Gammaproteobacteria); 12 of 14 orthologous groups present.

- GlnS, Glutamyl-tRNA synthetase (COG0008; EC 6.1.1.17): VC_RS03025 (WP_001106433.1, 296 aa), VC_RS04920 (WP_001287115.1, 556 aa), VC_RS10705 (WP_000216841.1, 474 aa)
  tRNA(Glu) + L-glutamate + ATP = L-glutamyl-tRNA(Glu) + AMP + diphosphate
- HemA, Glutamyl-tRNA reductase (COG0373; EC 1.2.1.70): VC_RS10465 (WP_000054219.1, 419 aa)
  (S)-4-amino-5-oxopentanoate + tRNA(Glu) + NADP(+) = L-glutamyl-tRNA(Glu) + NADPH + H(+)
- HemL, Glutamate-1-semialdehyde aminotransferase (COG0001; EC 5.4.3.8): VC_RS03165 (WP_000167257.1, 432 aa)
  (S)-4-amino-5-oxopentanoate = 5-aminolevulinate
- HemB, Delta-aminolevulinic acid dehydratase (porphobilinogen synthase) (COG0113; EC 4.2.1.24): VC_RS00500 (WP_000116550.1, 347 aa)
  2 5-aminolevulinate = porphobilinogen + 2 H2O + H(+)
- HemC, Porphobilinogen deaminase (COG0181; EC 2.5.1.61): VC_RS00560 (WP_000141022.1, 311 aa)
  4 porphobilinogen + H2O = hydroxymethylbilane + 4 NH4(+)
- HemD, Uroporphyrinogen-III synthase (COG1587; EC 4.2.1.75): VC_RS00555 (WP_000217494.1, 255 aa)
  hydroxymethylbilane = uroporphyrinogen III + H2O
- HemE, Uroporphyrinogen-III decarboxylase (COG0407; EC 4.1.1.37): VC_RS01635 (WP_000137608.1, 355 aa)
  uroporphyrinogen III + 4 H(+) = coproporphyrinogen III + 4 CO2
- HemF, Coproporphyrinogen III oxidase, oxygen-dependent (COG0408; EC 1.3.3.3): VC_RS00250 (WP_000443976.1, 305 aa)
  coproporphyrinogen III + O2 + 2 H(+) = protoporphyrinogen IX + 2 CO2 + 2 H2O
- HemN, Coproporphyrinogen III oxidase, SAM-dependent (COG0635; EC 1.3.98.3): VC_RS00540 (WP_000100645.1, 462 aa), VC_RS02335 (WP_000957351.1, 391 aa), VC_RS17660 (WP_000905972.1, 453 aa)
  coproporphyrinogen III + 2 S-adenosyl-L-methionine = protoporphyrinogen IX + 2 5'-deoxyadenosine + 2 L-methionine + 2 CO2
- FldA, Protoporphyrinogen IX dehydrogenase (menaquionone) (COG0716; EC 1.3.5.3): VC_RS00005 (WP_000581314.1, 144 aa), VC_RS10110 (WP_000179037.1, 175 aa), VC_RS11655 (WP_000690112.1, 172 aa)
  protoporphyrinogen IX + 3 a quinone = protoporphyrin IX + 3 a quinol
- HemH, Protoheme ferro-lyase (ferrochelatase) (COG0276; EC 4.99.1.1): VC_RS04880 (WP_001059263.1, 320 aa)
- CysG2, Siroheme synthase (precorrin-2 oxidase/ferrochelatase domain) (COG1648; EC 1.3.1.76): VC_RS06620 (WP_001268683.1, 312 aa)
  precorrin-2 + NAD(+) = sirohydrochlorin + NADH + 2 H(+)
Not found in this genome: HemY (COG1232), HemJ (COG1981)
